Thiamine diphosphate biosynthesis in Fusarium poae

Class: Cofactor biosynthesis. Proteins placed by automatic annotation (unreviewed entries).

Sub-pathway: thiamine diphosphate from thiamine
Step 1 of 1: thiamine diphosphokinase (EC 2.7.6.2). Genes: FPOA_02441 (A0A1B8B719)
  thiamine + ATP = thiamine diphosphate + AMP + H(+) [RHEA:11576]

Sub-pathway: thiamine phosphate from 4-amino-2-methyl-5-diphosphomethylpyrimidine and 4-methyl-5-(2-phosphoethyl)-thiazole
Step 1 of 1: thiamine phosphate synthase (EC 2.5.1.3); hydroxyethylthiazole kinase (EC 2.7.1.50). Genes: FPOA_10238 (A0A1B8ADG0)
  2-[(2R,5Z)-2-carboxy-4-methylthiazol-5(2H)-ylidene]ethyl phosphate + 4-amino-2-methyl-5-(diphosphooxymethyl)pyrimidine + 2 H(+) = thiamine phosphate + CO2 + diphosphate [RHEA:47844]
  2-(2-carboxy-4-methylthiazol-5-yl)ethyl phosphate + 4-amino-2-methyl-5-(diphosphooxymethyl)pyrimidine + 2 H(+) = thiamine phosphate + CO2 + diphosphate [RHEA:47848]
  4-methyl-5-(2-phosphooxyethyl)-thiazole + 4-amino-2-methyl-5-(diphosphooxymethyl)pyrimidine + H(+) = thiamine phosphate + diphosphate [RHEA:22328]
  5-(2-hydroxyethyl)-4-methylthiazole + ATP = 4-methyl-5-(2-phosphooxyethyl)-thiazole + ADP + H(+) [RHEA:24212]

Not placed at a step:
Member. Genes: FPOA_01714 (A0A1B8B4Y0)
  N(6)-(pyridoxal phosphate)-L-lysyl-[4-amino-5-hydroxymethyl-2-methylpyrimidine phosphate synthase] + L-histidyl-[4-amino-5-hydroxymethyl-2-methylpyrimidine phosphate synthase] + 2 Fe(3+) + 4 H2O = L-lysyl-[4-amino-5-hydroxymethyl-2-methylpyrimidine phosphate synthase] + (2S)-2-amino-5-hydroxy-4-oxopentanoyl-[4-amino-5-hydroxymethyl-2-methylpyrimidine phosphate synthase] + 4-amino-2-methyl-5-(phosphooxymethyl)pyrimidine + 3-oxopropanoate + 2 Fe(2+) + 2 H(+) [RHEA:65756]
